Pathway: Phenylalanine metabolism - Kitasatospora setae
KEGG pathway ksk00360
Organism: Kitasatospora setae (Prokaryotes > Bacteria > Actinomycetota > Kitasatospora)
The steps and any description are KEGG's general ones. This genome's genes are matched to them by orthology.
Class: Metabolism > Amino acid metabolism

[Trans-cinnamate degradation, trans-cinnamate => acetyl-CoA (module M00545, partly present)]
Step 1: trans-Cinnamate => cis-3-(3-Carboxyethenyl)-3,5-cyclohexadiene-1,2-diol. trans-Cinnamate + Oxygen + NADH + H+ <=> cis-3-(3-Carboxyethenyl)-3,5-cyclohexadiene-1,2-diol + NAD+ (R06783, EC 1.14.12.19). Catalysed by 3-phenylpropionate/trans-cinnamate dioxygenase ferredoxin reductase component: KSE_18230; 3-phenylpropionate/trans-cinnamate dioxygenase ferredoxin component: KSE_55630.
Step 2: cis-3-(3-Carboxyethenyl)-3,5-cyclohexadiene-1,2-diol => trans-2,3-Dihydroxycinnamate. Reaction R06785. No gene is listed for this step.
Step 3: From the substrate of step 1: trans-Cinnamate => trans-3-Hydroxycinnamate. Reaction R06781. No gene is listed for this step.
Step 4: trans-3-Hydroxycinnamate => trans-2,3-Dihydroxycinnamate. trans-3-Hydroxycinnamate + Oxygen + NADH + H+ <=> trans-2,3-Dihydroxycinnamate + H2O + NAD+ (R06787, EC 1.14.13.127). Catalysed by 3-(3-hydroxy-phenyl)propionate hydroxylase: KSE_53620.
Step 5: trans-2,3-Dihydroxycinnamate => 2-Hydroxy-6-ketononatrienedioate. Reaction R06788. No gene is listed for this step.
Step 6: 2-Hydroxy-6-ketononatrienedioate => 2-Hydroxy-2,4-pentadienoate. Reaction R06789. No gene is listed for this step.
Step 7: 2-Hydroxy-2,4-pentadienoate => 4-Hydroxy-2-oxopentanoate. 2-Hydroxy-2,4-pentadienoate + H2O <=> 4-Hydroxy-2-oxopentanoate (R02601, EC 4.2.1.80). Catalysed by 2-keto-4-pentenoate hydratase: KSE_23730.
Step 8: 4-Hydroxy-2-oxopentanoate => Acetaldehyde. Acetaldehyde + Pyruvate <=> 4-Hydroxy-2-oxopentanoate (R00750, EC 4.1.3.39). Catalysed by 4-hydroxy 2-oxovalerate aldolase: KSE_23710.
Step 9: Acetaldehyde <=> Acetyl-CoA. Acetaldehyde + CoA + NAD+ <=> Acetyl-CoA + NADH + H+ (R00228, EC 1.2.1.10). Catalysed by acetaldehyde dehydrogenase: KSE_23720.

[Phenylacetate degradation, phenylaxetate => acetyl-CoA/succinyl-CoA (module M00878, partly present)]
Step 1: Phenylacetic acid => Phenylacetyl-CoA. Reaction R02539. No gene is listed for this step.
Step 2: Phenylacetyl-CoA => 2-(1,2-Epoxy-1,2-dihydrophenyl)acetyl-CoA. Phenylacetyl-CoA + Oxygen + NADPH + H+ <=> 2-(1,2-Epoxy-1,2-dihydrophenyl)acetyl-CoA + H2O + NADP+ (R09838, EC 1.14.13.149). Catalysed by ring-1,2-phenylacetyl-CoA epoxidase subunit PaaA: paaA (KSE_62110); ring-1,2-phenylacetyl-CoA epoxidase subunit PaaB: paaB (KSE_62120); ring-1,2-phenylacetyl-CoA epoxidase subunit PaaC: paaC (KSE_62130); ring-1,2-phenylacetyl-CoA epoxidase subunit PaaD: paaD (KSE_62140); ring-1,2-phenylacetyl-CoA epoxidase subunit PaaE: paaE (KSE_62150).
Step 3: 2-(1,2-Epoxy-1,2-dihydrophenyl)acetyl-CoA <=> 2-Oxepin-2(3H)-ylideneacetyl-CoA (R09837, EC 5.3.3.18). Catalysed by 2-(1,2-epoxy-1,2-dihydrophenyl)acetyl-CoA isomerase: KSE_48510.
Step 4: 2-Oxepin-2(3H)-ylideneacetyl-CoA => 3-Oxo-5,6-dehydrosuberyl-CoA semialdehyde. Reaction R09836. No gene is listed for this step.
Step 5: 3-Oxo-5,6-dehydrosuberyl-CoA semialdehyde => 3-Oxo-5,6-dehydrosuberyl-CoA. Reaction R09820. No gene is listed for this step.
Step 6: 3-Oxo-5,6-dehydrosuberyl-CoA => 5-Carboxy-2-pentenoyl-CoA. 3-Oxo-5,6-dehydrosuberyl-CoA + CoA <=> 5-Carboxy-2-pentenoyl-CoA + Acetyl-CoA (R09839, EC 2.3.1.223). Catalysed by 2-(1,2-epoxy-1,2-dihydrophenyl)acetyl-CoA isomerase: KSE_48510.
Step 7: 5-Carboxy-2-pentenoyl-CoA => (3S)-3-Hydroxyadipyl-CoA. 5-Carboxy-2-pentenoyl-CoA + H2O <=> (3S)-3-Hydroxyadipyl-CoA (R06942, EC 4.2.1.17). Catalysed by enoyl-CoA hydratase: KSE_61760.
Step 8: (3S)-3-Hydroxyadipyl-CoA => 3-Oxoadipyl-CoA. (3S)-3-Hydroxyadipyl-CoA + NAD+ <=> 3-Oxoadipyl-CoA + NADH + H+ (R06941, EC 1.1.1.157). Catalysed by 3-hydroxybutyryl-CoA dehydrogenase: KSE_15130, KSE_56530.
Step 9: 3-Oxoadipyl-CoA => Succinyl-CoA. Reaction R00829. No gene is listed for this step.

[Further reactions]
3-(3-Hydroxyphenyl)propanoic acid => 3-(2,3-Dihydroxyphenyl)propanoate. 3-(3-Hydroxyphenyl)propanoic acid + Oxygen + NADH + H+ <=> 3-(2,3-Dihydroxyphenyl)propanoate + H2O + NAD+ (R06786, EC 1.14.13.127). Catalysed by 3-(3-hydroxy-phenyl)propionate hydroxylase: KSE_53620.
Phenylpropanoate => cis-3-(Carboxy-ethyl)-3,5-cyclo-hexadiene-1,2-diol. Phenylpropanoate + Oxygen + NADH + H+ <=> cis-3-(Carboxy-ethyl)-3,5-cyclo-hexadiene-1,2-diol + NAD+ (R06782, EC 1.14.12.19). Catalysed by 3-phenylpropionate/trans-cinnamate dioxygenase ferredoxin reductase component: KSE_18230; 3-phenylpropionate/trans-cinnamate dioxygenase ferredoxin component: KSE_55630.
Phenylacetyl-CoA => Phenylacetic acid. Phenylacetyl-CoA + H2O <=> Phenylacetic acid + CoA (R09840, EC 3.1.2.-). Catalysed by acyl-CoA thioesterase: paaI (KSE_60480).
Phenylpyruvate <=> L-Phenylalanine. L-Phenylalanine + 2-Oxoglutarate <=> Phenylpyruvate + L-Glutamate (R00694, EC 2.6.1.1, 2.6.1.9). Catalysed by aspartate aminotransferase: aspC (KSE_32080); histidinol-phosphate aminotransferase: hisC (KSE_20690), pat (KSE_40050), cobC (KSE_56240).
Phenylpyruvate => 2-Hydroxyphenylacetate. Phenylpyruvate + Oxygen <=> 2-Hydroxyphenylacetate + CO2 (R01372, EC 1.13.11.27). Catalysed by 4-hydroxyphenylpyruvate dioxygenase: hpd (KSE_61820).
2-Phenylacetamide => Phenylacetic acid. 2-Phenylacetamide + H2O <=> Phenylacetic acid + Ammonia (R02540, EC 3.5.1.4). Catalysed by amidase: KSE_10730.
L-Phenylalanine => 2-Phenylacetamide. L-Phenylalanine + Oxygen <=> 2-Phenylacetamide + CO2 (R00698, EC 1.11.1.21). Catalysed by catalase-peroxidase: cpeB2 (KSE_04910), KSE_08580, cpeB1 (KSE_17760).
L-Phenylalanine => Phenethylamine. L-Phenylalanine <=> Phenethylamine + CO2 (R00699, EC 4.1.1.28). Catalysed by aromatic-L-amino-acid/L-tryptophan decarboxylase: KSE_08450.
Phenethylamine <=> Phenylacetaldehyde. Phenethylamine + Oxygen + H2O <=> Phenylacetaldehyde + Ammonia + Hydrogen peroxide (R02613, EC 1.4.3.4). Catalysed by monoamine oxidase: KSE_60570, gox (KSE_65730).
